Organism: Cloacibacterium normanense. Proteins placed by automatic annotation (unreviewed entries).

Sub-pathway: thiamine diphosphate from thiamine phosphate
Step 1 of 1: thiamine-phosphate kinase (EC 2.7.4.16). Genes: thiL (BHF72_0310, A0A1E5UCB0)
  thiamine phosphate + ATP = thiamine diphosphate + ADP [RHEA:15913]

Pathway: thiamine diphosphate biosynthesis (cofactor biosynthesis) in Cloacibacterium normanense.
